One subsystem of AGORA2 Lactobacillus gastricus PS3, a genome-scale metabolic model of Lactobacillus gastricus PS3, version 2.01: 15 reactions and 11 genes.
Reactions are grouped by the subsystem they have in other AGORA2 strains.

- meso-2,6-Diaminoheptanedioate + H2O + NADP+ ⇌ H+ + L-2-Amino-6-oxopimelate + NADPH + Ammonium in the cytoplasm. Meso-diaminopimelate D-dehydrogenase (EC 1.4.1.16), encoded by 1144300.3.88.peg.
- ATP + Dihydropteroate + L-glutamate → ADP + 7,8-Dihydrofolate + H+ + phosphate in the cytoplasm. dihydrofolate synthase (EC 6.3.2.12), encoded by 1144300.3.1890_11_19.peg.
- 7,8-Dihydrofolate + NADP+ ⇌ Folate + NADPH in the cytoplasm. dihydrofolate reductase (EC 1.5.1.3), encoded by g.24613.CDS.838.
- 7,8-Dihydrofolate + H+ + NADPH ⇌ NADP+ + 5,6,7,8-Tetrahydrofolate in the cytoplasm. Dihydrofolate Reductase (EC 1.5.1.3), encoded by 1144300.3.53_12.peg.
- ATP + 4 L-glutamate + 5,6,7,8-Tetrahydrofolate → pentaglutamyl folate (THF) + ADP + 3 H2O + H+ + phosphate in the cytoplasm. Folylpolyglutamate Synthetase (EC 6.3.2.17), encoded by 1144300.3.peg.1890.
- ATP + L-glutamate + 5,6,7,8-Tetrahydrofolate → ADP + H+ + phosphate + Tetrahydrofolyl-[Glu](2) in the cytoplasm. TetrahydrofolateL-glutamate gamma-ligase (ADP-forming) (EC 6.3.2.17), encoded by 1144300.3.1890_11_19.peg.
- ATP + Formate + 5,6,7,8-Tetrahydrofolate → 10-Formyltetrahydrofolate + ADP + phosphate in the cytoplasm. Formate-Tetrahydrofolate Ligase (EC 6.3.2.17), encoded by g.24613.CDS.1355.
- 10-Formyltetrahydrofolate + ATP + 4 L-glutamate → 10-formyltetrahydrofolate-[Glu](5) + ADP + 3 H2O + H+ + phosphate in the cytoplasm. Folylpolyglutamate Synthetase (10Fthf) (EC 6.3.2.17), encoded by g.24613.CDS.1864 and g.24613.CDS.1864.
- H2O + 5,10-Methenyltetrahydrofolate ⇌ 10-Formyltetrahydrofolate + H+ in the cytoplasm. Methenyltetrahydrofolate Cyclohydrolase (EC 3.5.4.9), encoded by g.24613.CDS.1355 or (g.24613.CDS.517 and g.24613.CDS.517).
- 5-Formiminotetrahydrofolate + L-glutamate ⇌ N-Formimidoyl-L-glutamate + H+ + 5,6,7,8-Tetrahydrofolate in the cytoplasm. Glutamate formiminotransferase (EC 2.1.2.5) @ Glutamate formyltransferase, encoded by g.24613.CDS.1535.
- Glycine + NAD+ + 5,6,7,8-Tetrahydrofolate → CO2 + 5,10-Methylenetetrahydrofolate + NADH + Ammonium in the cytoplasm. Glycine Cleavage System (EC 2.1.2.10), encoded by g.24613.CDS.1015.
- 5-Methyltetrahydrofolate + NADP+ ⇌ 2 H+ + 5,10-Methylenetetrahydrofolate + NADPH in the cytoplasm. methylenetetrahydrofolate reductase NADPH2 (EC 1.5.1.20), no gene assigned.
- 5,10-Methylenetetrahydrofolate + NADP+ ⇌ 5,10-Methenyltetrahydrofolate + NADPH in the cytoplasm. Methylenetetrahydrofolate Dehydrogenase (NADP) (EC 1.5.1.5), encoded by g.24613.CDS.517 and g.24613.CDS.517.
- 5-formyltetrahydrofolate(2-) + H+ ⇌ H2O + 5,10-Methenyltetrahydrofolate in the cytoplasm. aminomethyltransferase, encoded by g.24613.CDS.1015.
- 5-formyltetrahydrofolate(2-) + ATP → ADP + 5,10-Methenyltetrahydrofolate + phosphate in the cytoplasm. 5-Formethyltetrahydrofolate Cyclo-Ligase (EC 6.3.3.2), encoded by g.24613.CDS.924.

Subsystem: Folate metabolism